One subsystem of EMBL GEMs Caloramator mitchellensis VF08, a genome-scale metabolic model of Caloramator mitchellensis VF08: 4 reactions and 5 genes.
The model file names no subsystems; reactions are grouped by the subsystem or pathway that their identifiers have in BiGG, VMH, KEGG or MetaCyc, so a group may be only a fragment of its pathway.

- L-Serine + 5,6,7,8-Tetrahydrofolate ⇌ Glycine + H2O + 5,10-Methylenetetrahydrofolate in the cytosol. Glycine hydroxymethyltransferase, reversible (EC 2.1.2.1), encoded by WP_057978512.1.
- Acetyl-CoA + Glycine ⇌ L-2-Amino-3-oxobutanoate + CoA in the cytosol. Glycine C-acetyltransferase (EC 2.3.1.37), encoded by WP_057976126.1.
- ATP + (R)-Glycerate → D-Glycerate 2-phosphate + ADP + H+ in the cytosol. Glycerate kinase (EC 2.7.1.31), encoded by WP_057976619.1.
- L-Serine → Ammonium + Pyruvate in the cytosol. L-serine deaminase (EC 4.3.1.19), encoded by WP_057976090.1 and WP_057976092.1.

Subsystem: Glycine and Serine Metabolism